Polaribacter undariae KCTC 42175

Carbohydrate-active enzymes of this genome, by CAZy family (locus or protein name [GenBank protein]).
Taxonomy ID: 1574269
Lineage: cellular organisms; Bacteria; Pseudomonadati; FCB group; Bacteroidota/Chlorobiota group; Bacteroidota; Flavobacteriia; Flavobacteriales; Flavobacteriaceae; Polaribacter
Glycoside Hydrolases (GH) in 104 proteins; GlycosylTransferases (GT) in 59 proteins; Polysaccharide Lyases (PL) in 18 proteins; Carbohydrate Esterases (CE) in 7 proteins; Carbohydrate-Binding Modules (CBM) in 22 proteins

GH1 (1): OEG92_07655 [XGA84746.1]
GH2 (6): OEG92_20030 (fragment) [XGA83377.1]; OEG92_20015 [XGA83374.1]; OEG92_04880 [XGA84266.1]; OEG92_04785 [XGA84248.1]; OEG92_07685 [XGA84752.1]; OEG92_20025 (fragment) [XGA83376.1]
GH3 (9): OEG92_01800 (fragment) [XGA83755.1]; OEG92_07695 [XGA84754.1]; OEG92_07280 [XGA84676.1]; OEG92_18125 [XGA83064.1]; OEG92_02635 [XGA83898.1]; OEG92_13845 [XGA82389.1]; OEG92_02590 [XGA83891.1]; OEG92_14830 [XGA82545.1]; OEG92_02565 [XGA83887.1]
GH10 (4): OEG92_07690 [XGA84753.1]; OEG92_01890 [XGA83773.1]; OEG92_01825 [XGA83760.1]; OEG92_01830 [XGA83761.1]
GH13 (5): OEG92_16730 [XGA82847.1]; OEG92_06930 [XGA84613.1]; OEG92_03935 (PulA) [XGA84103.1]; OEG92_06920 [XGA84611.1]; OEG92_06935 [XGA84614.1]
GH16 (4): OEG92_04905 [XGA84271.1]; OEG92_04935 [XGA84277.1]; OEG92_04945 [XGA84279.1]; OEG92_04885 [XGA84267.1]
GH17 (1): OEG92_07040 [XGA84632.1]
GH18 (1): OEG92_18115 (fragment) [XGA83062.1]
GH23 (1): OEG92_11310 [XGA81983.1]
GH23+CBM50 (1): OEG92_00535 [XGA83543.1]
GH26 (2): OEG92_01850 (fragment) [XGA83765.1]; OEG92_01845 (fragment) [XGA83764.1]
GH29 (6): OEG92_02625 (fragment) [XGA85200.1]; OEG92_20200 [XGA83409.1]; OEG92_20055 [XGA83381.1]; OEG92_20085 [XGA83387.1]; OEG92_07245 [XGA84669.1]; OEG92_02630 (fragment) [XGA83897.1]
GH30 (7): OEG92_20275 (fragment) [XGA83423.1]; OEG92_08355 (fragment) [XGA85236.1]; OEG92_07045 [XGA84633.1]; OEG92_07295 [XGA84679.1]; OEG92_20280 (fragment) [XGA83424.1]; OEG92_07400 [XGA84699.1]; OEG92_07035 [XGA84631.1]
GH31 (1): OEG92_06925 [XGA84612.1]
GH39 (2): OEG92_07410 (fragment) [XGA84701.1]; OEG92_07405 (fragment) [XGA84700.1]
GH43 (5): OEG92_07290 [XGA84678.1]; OEG92_00275 (fragment) [XGA83505.1]; OEG92_20120 [XGA83394.1]; OEG92_01835 [XGA83762.1]; OEG92_20180 [XGA83405.1]
GH43+CBM32 (1): OEG92_00270 (fragment) [XGA83504.1]
GH65 (1): OEG92_06910 [XGA84609.1]
GH73 (1): OEG92_03645 (fragment) [XGA84062.1]
GH78 (3): OEG92_02640 (fragment) [XGA83899.1]; OEG92_20205 [XGA83410.1]; OEG92_02645 (fragment) [XGA85201.1]
GH82 (1): OEG92_04800 (fragment) [XGA84251.1]
GH88 (7): OEG92_02585 (fragment) [XGA83890.1]; OEG92_08065 (fragment) [XGA84823.1]; OEG92_07180 (fragment) [XGA84657.1]; OEG92_08060 (fragment) [XGA84822.1]; OEG92_08070 (fragment) [XGA84824.1]; OEG92_02580 (fragment) [XGA83889.1]; OEG92_07505 [XGA84717.1]
GH92 (1): OEG92_02620 [XGA83896.1]
GH95 (4): OEG92_07275 [XGA84675.1]; OEG92_07545 (fragment) [XGA84725.1]; OEG92_07550 [XGA84726.1]; OEG92_20185 [XGA83406.1]
GH97 (4): OEG92_20215 [XGA83412.1]; OEG92_07210 [XGA84663.1]; OEG92_06940 [XGA84615.1]; OEG92_10575 [XGA81865.1]
GH110 (2): OEG92_04795 [XGA84250.1]; OEG92_04735 [XGA84238.1]
GH115 (1): OEG92_02660 [XGA83902.1]
GH117 (4): OEG92_20220 [XGA83413.1]; OEG92_07190 [XGA84659.1]; OEG92_20250 (fragment) [XGA83419.1]; OEG92_20245 (fragment) [XGA83418.1]
GH120 (1): OEG92_07330 [XGA84685.1]
GH127 (2): OEG92_04980 [XGA84286.1]; OEG92_04950 [XGA84280.1]
GH128 (3): OEG92_20155 [XGA83400.1]; OEG92_20125 [XGA83395.1]; OEG92_20135 [XGA83397.1]
GH149 (1): OEG92_07030 [XGA84630.1]
GH150 (2): OEG92_04775 [XGA84246.1]; OEG92_04725 [XGA84236.1]
GH167 (1): OEG92_04740 [XGA84239.1]
GH172 (2): OEG92_20160 (fragment) [XGA83401.1]; OEG92_20165 (fragment) [XGA83402.1]
GHnc (2): OEG92_14905 [XGA82559.1]; OEG92_07660 [XGA84747.1]
GT1 (1): OEG92_13320 [XGA82309.1]
GT2 (19): OEG92_13125 [XGA85275.1]; OEG92_12170 [XGA82129.1]; OEG92_00895 [XGA83607.1]; OEG92_13180 (fragment) [XGA82288.1]; OEG92_12185 (fragment) [XGA82131.1]; OEG92_08880 [XGA84963.1]; OEG92_15770 [XGA82700.1]; OEG92_17535 (fragment) [XGA82972.1]; OEG92_12115 [XGA82119.1]; OEG92_04195 [XGA85210.1]; OEG92_13210 [XGA82292.1]; OEG92_00855 [XGA83601.1]; OEG92_12110 [XGA82118.1]; OEG92_12065 [XGA82109.1]; OEG92_13175 (fragment) [XGA82287.1]; OEG92_12160 [XGA82127.1]; OEG92_19050 [XGA83217.1]; OEG92_12145 [XGA82124.1]; OEG92_03670 [XGA84065.1]
GT4 (23): OEG92_10325 [XGA81821.1]; OEG92_12090 (fragment) [XGA82114.1]; OEG92_14775 [XGA82537.1]; OEG92_04210 [XGA84149.1]; OEG92_12100 (fragment) [XGA82116.1]; OEG92_10350 (fragment) [XGA85246.1]; OEG92_12075 (fragment) [XGA82111.1]; OEG92_00865 (fragment) [XGA83603.1]; OEG92_12120 [XGA82120.1]; OEG92_15785 (fragment) [XGA82702.1]; OEG92_14900 (fragment) [XGA82558.1]; OEG92_15830 (fragment) [XGA82709.1]; OEG92_00860 (fragment) [XGA83602.1]; OEG92_10345 [XGA81825.1]; OEG92_08925 (BshA) [XGA84972.1]; OEG92_14895 (fragment) [XGA82557.1]; OEG92_01125 [XGA83642.1]; OEG92_14780 (fragment) [XGA85288.1]; OEG92_10340 [XGA81824.1]; OEG92_12105 (fragment) [XGA82117.1]; OEG92_10295 [XGA81815.1]; OEG92_15780 (fragment) [XGA85297.1]; OEG92_16720 (GlgA) (fragment) [XGA82846.1]
GT5 (1): OEG92_18575 [XGA83140.1]
GT11 (2): OEG92_12135 (fragment) [XGA82122.1]; OEG92_12140 (fragment) [XGA82123.1]
GT19 (1): OEG92_17265 (LpxB) [XGA82929.1]
GT26 (1): OEG92_10290 [XGA81814.1]
GT28 (1): OEG92_03885 (MurG) [XGA84098.1]
GT35 (1): OEG92_15230 (GlgP) [XGA82614.1]
GT119 (1): OEG92_03880 [XGA84097.1]
GTnc (8): OEG92_00905 [XGA83609.1]; OEG92_12165 [XGA82128.1]; OEG92_12080 (fragment) [XGA82112.1]; OEG92_10355 [XGA81826.1]; OEG92_18190 [XGA83076.1]; OEG92_15800 [XGA82705.1]; OEG92_14785 [XGA82538.1]; OEG92_10330 [XGA81822.1]
PL6 (4): OEG92_02190 [XGA83822.1]; OEG92_16665 (fragment) [XGA82842.1]; OEG92_16660 (fragment) [XGA82841.1]; OEG92_16645 [XGA82838.1]
PL7 (2): OEG92_16520 [XGA82815.1]; OEG92_16560 [XGA82823.1]
PL33 (1): OEG92_07265 (fragment) [XGA84673.1]
PL40 (7): OEG92_07320 (fragment) [XGA84683.1]; OEG92_07225 (fragment) [XGA84665.1]; OEG92_02605 (fragment) [XGA83894.1]; OEG92_07315 (fragment) [XGA84682.1]; OEG92_07220 (fragment) [XGA84664.1]; OEG92_07230 (fragment) [XGA84666.1]; OEG92_02600 (fragment) [XGA83893.1]
PL43 (4): OEG92_07375 (fragment) [XGA84694.1]; OEG92_07510 [XGA84718.1]; OEG92_07370 (fragment) [XGA84693.1]; OEG92_07555 [XGA84727.1]
CE4 (1): OEG92_17875 (fragment) [XGA85314.1]
CE11 (1): OEG92_08660 [XGA84930.1]
CE14 (1): OEG92_12435 (Bshb1) [XGA82172.1]
CE20 (2): OEG92_20035 [XGA83378.1]; OEG92_07395 [XGA84698.1]
CEnc (2): OEG92_04745 [XGA84240.1]; OEG92_04750 [XGA84241.1]
CBM4+CBM4 (1): OEG92_01820 [XGA83759.1]
CBM6 (2): OEG92_07700 [XGA84755.1]; OEG92_07560 [XGA84728.1]
CBM6+CBM6+CBM6+CBM6+CBM6 (1): OEG92_07360 [XGA84691.1]
CBM6+CBM88 (1): OEG92_07365 (fragment) [XGA84692.1]
CBM6+CBM96 (1): OEG92_07390 [XGA84697.1]
CBM32+GH2 (1): OEG92_08230 [XGA84851.1]
CBM47 (1): OEG92_20090 [XGA83388.1]
CBM48+GH13 (1): OEG92_16735 (GlgB) [XGA82848.1]
CBM50 (3): OEG92_20425 (LysM) [XGA83445.1]; OEG92_13875 [XGA82392.1]; OEG92_03650 [XGA84063.1]
CBM62 (1): OEG92_17395 [XGA82951.1]
CBM91 (1): OEG92_01840 [XGA83763.1]
CBM98+CBM48+GH13 (1): OEG92_06870 [XGA84604.1]
CBM102+CBM102 (1): OEG92_07015 [XGA84627.1]
CBM103+GH16 (1): OEG92_07020 [XGA84628.1]